Beta-alanine biosynthesis in Carlito syrichta

Class: Amino-acid biosynthesis. Proteins placed by automatic annotation (unreviewed entries).

Member: dihydropyrimidine dehydrogenase (NADP(+)) (EC 1.3.1.2). Genes: LOC103263796 (A0A3Q0E0G3)
  5,6-dihydrothymine + NADP(+) = thymine + NADPH + H(+) [RHEA:58284]
  5,6-dihydrouracil + NADP(+) = uracil + NADPH + H(+) [RHEA:18093]
